Guanine degradation in Pollutimonas harenae

Class: Purine metabolism. Proteins placed by automatic annotation (unreviewed entries).

Sub-pathway: xanthine from guanine
Step 1 of 1: guanine deaminase (EC 3.5.4.3). Genes: guaD (H0A62_02930, A0A853GYS3)
  guanine + H2O + H(+) = xanthine + NH4(+) [RHEA:14665]
